Chorismate biosynthesis in Aquicella siphonis

Class: Metabolic intermediate biosynthesis. Proteins placed by automatic annotation (unreviewed entries).

Sub-pathway: chorismate from D-erythrose 4-phosphate and phosphoenolpyruvate
Step 5 of 7: shikimate kinase (EC 2.7.1.71). Genes: aroK_1 (AQUSIP_01240, A0A5E4PD85), aroK_2 (AQUSIP_19810, A0A5E4PJQ0)
  shikimate + ATP = 3-phosphoshikimate + ADP + H(+) [RHEA:13121]
